CDP-diacylglycerol degradation in Trinickia terrae

Class: Phospholipid metabolism. Proteins placed by automatic annotation (unreviewed entries).

Sub-pathway: phosphatidate from CDP-diacylglycerol
Step 1 of 1: CDP-diacylglycerol diphosphatase (EC 3.6.1.26). Genes: FAZ69_28270 (A0A4U1HJ83)
  a CDP-1,2-diacyl-sn-glycerol + H2O = a 1,2-diacyl-sn-glycero-3-phosphate + CMP + 2 H(+) [RHEA:15221]
